Multi-process regulation > SnRK1-kinase regulatory system
Panicum hallii, MapMan bin assignment (PLAZA 5.0)

Identifier: 27.3
Parent bin: Multi-process regulation
Child terms with annotated genes: Multi-process regulation > SnRK1-kinase regulatory system > SnRK1 protein kinase complex (13); Multi-process regulation > SnRK1-kinase regulatory system > SnRK1-activating protein kinase (GRIK) (1); Multi-process regulation > SnRK1-kinase regulatory system > SnRK1-interacting factor (FLZ) (34)

Multi-process regulation > SnRK1-kinase regulatory system > SnRK1 protein kinase complex (13):
- Pahal.2G494300
- Pahal.3G149200
- Pahal.3G203400
- Pahal.3G232800
- Pahal.5G039600
- Pahal.5G172600
- Pahal.5G233400
- Pahal.5G265400
- Pahal.7G119900
- Pahal.7G132900
- Pahal.9G004500
- Pahal.9G486100
- Pahal.9G504100

Multi-process regulation > SnRK1-kinase regulatory system > SnRK1-activating protein kinase (GRIK) (1):
Pahal.9G117400

Multi-process regulation > SnRK1-kinase regulatory system > SnRK1-interacting factor (FLZ) (34):
Pahal.1G054800, Pahal.1G288700, Pahal.1G352000, Pahal.1G352100, Pahal.1G352200, Pahal.1G352300, Pahal.1G398500, Pahal.2G243800, Pahal.2G274100, Pahal.2G446000, Pahal.3G014300, Pahal.3G139500, Pahal.4G014600, Pahal.4G260400, Pahal.4G346400, Pahal.5G179800, Pahal.5G260700, Pahal.5G300400, Pahal.5G497900, Pahal.6G189700, Pahal.6G223100, Pahal.7G268300, Pahal.7G268400, Pahal.7G268500, Pahal.7G268600,
Pahal.7G268700, Pahal.7G268800, Pahal.7G268900, Pahal.7G269000, Pahal.8G015200, Pahal.9G142800, Pahal.9G245900, Pahal.9G436000, Pahal.9G579800
